MapMan bin: Amino acid metabolism > biosynthesis > aspartate family > aspartate-derived amino acids > lysine > hydroxy-tetrahydrodihydrodipicolinate synthase
Species: Oryza alta
Database: MapMan bin assignment (PLAZA 5.0)
Identifier: 4.1.2.2.3.1
Parent bin: Amino acid metabolism > biosynthesis > aspartate family > aspartate-derived amino acids > lysine

Genes assigned to this bin (5):
- GWHGAZTO080697
- GWHGAZTO031022
- GWHGAZTO078138
- GWHGAZTO080696
- GWHGAZTO028560
